One subsystem of KBase model GCF_000306725.1, a genome-scale metabolic model of Methanolobus psychrophilus R15: 18 reactions and 16 genes.
The model file names no subsystems; reactions are grouped by the subsystem or pathway that their identifiers have in BiGG, VMH, KEGG or MetaCyc, so a group may be only a fragment of its pathway.

1. ATP:shikimate 3-phosphotransferase, EC 2.7.1.71
   ATP + Shikimate ⇌ ADP + H+ + 3-phosphoshikimate  (cytosol)
   Genes: MPSY_RS11345 or MPSY_RS12930

2. Phosphoenolpyruvate:3-phosphoshikimate 5-O-(1-carboxyvinyl)-transferase, EC 2.5.1.19
   Phosphoenolpyruvate + 3-phosphoshikimate ⇌ Phosphate + 5-O--1-Carboxyvinyl-3-phosphoshikimate  (cytosol)
   Genes: MPSY_RS03770

3. 5-O-(1-Carboxyvinyl)-3-phosphoshikimate phosphate-lyase (chorismate-forming), EC 4.2.3.5
   5-O--1-Carboxyvinyl-3-phosphoshikimate → Phosphate + Chorismate  (cytosol)
   Genes: MPSY_RS01800

4. Chorismate pyruvate-lyase (amino-accepting), EC 4.1.3.27
   L-Glutamine + Chorismate → Pyruvate + L-Glutamate + H+ + Anthranilate  (cytosol)
   Genes: MPSY_RS09575 and MPSY_RS09570

5. N-(5-Phospho-D-ribosyl)anthranilate:pyrophosphate phosphoribosyl-transferase, EC 2.4.2.18
   Anthranilate + PRPP → PPi + H+ + N-5-phosphoribosyl-anthranilate  (cytosol)
   Genes: MPSY_RS09585

6. N-(5-Phospho-beta-D-ribosyl)anthranilate ketol-isomerase, EC 5.3.1.24
   N-5-phosphoribosyl-anthranilate ⇌ 1-(2-carboxyphenylamino)-1-deoxyribulose 5-phosphate  (cytosol)
   Genes: MPSY_RS09580

7. 1-(2-Carboxyphenylamino)-1-deoxy-D-ribulose-5-phosphate carboxy-lyase(cyclizing), EC 4.1.1.48
   H+ + 1-(2-carboxyphenylamino)-1-deoxyribulose 5-phosphate → H2O + CO2 + Indoleglycerol phosphate  (cytosol)
   Genes: MPSY_RS02235

8. (1S,2R)-1-C-(indol-3-yl)glycerol 3-phosphate D-glyceraldehyde-3-phosphate-lyase, EC 4.1.2.8, 4.2.1.20
   Indoleglycerol phosphate ⇌ Glyceraldehyde3-phosphate + indol  (cytosol)
   Genes: MPSY_RS02240 and MPSY_RS02245

9. L-serine hydro-lyase (adding indole; L-tryptophan-forming), EC 4.2.1.122, 4.2.1.20
   L-Serine + indol → H2O + L-Tryptophan  (cytosol)
   Genes: MPSY_RS02240 and MPSY_RS02245

10. chorismate pyruvate-lyase (amino-accepting; anthranilate-forming), EC 4.1.3.27
   NH3 + Chorismate → H2O + Pyruvate + H+ + Anthranilate  (cytosol)
   Genes: MPSY_RS09575 and MPSY_RS09570

11. Chorismate pyruvatemutase, EC 5.4.99.5
   Chorismate → Prephenate  (cytosol)

12. Prephenate:NAD+ oxidoreductase(decarboxylating), EC 1.3.1.12
   NAD + Prephenate → NADH + CO2 + p-hydroxyphenylpyruvate  (cytosol)
   Genes: MPSY_RS06645

13. Prephenate:NADP+ oxidoreductase(decarboxylating), EC 1.3.1.13
   NADP + Prephenate → NADPH + CO2 + p-hydroxyphenylpyruvate  (cytosol)
   Genes: MPSY_RS06645

14. prephenate hydro-lyase (decarboxylating; phenylpyruvate-forming), EC 4.2.1.51, 4.2.1.91
   H+ + Prephenate → H2O + CO2 + Phenylpyruvate  (cytosol)
   Genes: MPSY_RS00515

15. Shikimate:NADP+ 3-oxidoreductase, EC 1.1.1.25, 1.1.1.282
   NADP + Shikimate ⇌ NADPH + H+ + 3-Dehydroshikimate  (cytosol)
   Genes: MPSY_RS06640

16. Phosphoenolpyruvate:D-erythrose-4-phosphate C-(1-carboxyvinyl)transferase (phosphate hydrolysing, 2-carboxy-2-oxoethyl-forming), EC 2.5.1.54, 4.1.2.15
   H2O + Phosphoenolpyruvate + D-Erythrose4-phosphate → Phosphate + DAHP  (cytosol)

17. 2-Dehydro-3-deoxy-D-arabino-heptonate 7-phosphate phosphate-lyase (cyclyzing), EC 4.2.3.4
   DAHP → Phosphate + 5-Dehydroquinate  (cytosol)
   Genes: MPSY_RS06630

18. 3-Dehydroquinate hydro-lyase, EC 4.2.1.10
   5-Dehydroquinate → H2O + 3-Dehydroshikimate  (cytosol)
   Genes: MPSY_RS06635

Genes: MPSY_RS02240, MPSY_RS02245, MPSY_RS11345, MPSY_RS12930, MPSY_RS06645, MPSY_RS06630, MPSY_RS09575, MPSY_RS09570, MPSY_RS06640, MPSY_RS00515, MPSY_RS01800, MPSY_RS09580, MPSY_RS09585, MPSY_RS03770, MPSY_RS06635, MPSY_RS02235

Subsystem: Phenylalanine, tyrosine and tryptophan biosynthesis